D-erythroascorbate biosynthesis in Vanrija humicola

Class: Cofactor biosynthesis. Proteins placed by automatic annotation (unreviewed entries).

Other members. Genes: VHUM_00495 (A0A7D8V4N0)
